Organism: Homo sapiens
Evidence: text mining, prediction, high-throughput screens or automatic expansion of pathway diagrams; not curated as such by hand

Text-mined or predicted regulation:
Transcription factors without a cited paper, each regulates transcription of [this gene product]: CTCF, E2F1, EGR1, HNF4A, STAT1 [PAZAR, DoRothEA confidence D]; NR2F1, RELB [ReMap, DoRothEA confidence D]

Target: FAM163B
Identifier: P0C2L3
Protein name: Protein FAM163B